SRR22360817_bin.21 (ParkinsonLab/Chicken_microbiome): glycogen degradation I
Organism: Candidatus Gallimonas intestinavium
21 reactions and 11 genes.

1. sucrose glucohydrolase (rxn00575_c0), EC 3.2.1.26, 3.2.1.48
   H2O + Sucrose => D-Glucose + D-Fructose  (cytosol)
   Genes: k141_132337_14934_16184 or k141_164382_4235_5629 or k141_187792_3981_5342 or k141_196200_21448_19997 or k141_201405_18908_17505 or k141_28211_4763_3558

2. Amylomaltase (maltotriose) (rxn08126_c0), EC 2.4.1.25, 2.4.1.3
   Maltose + Amylotriose <=> D-Glucose + Maltotetraose  (cytosol)
   Genes: k141_120428_2386_3801

3. Amylomaltase (maltotetraose) (rxn08127_c0), EC 2.4.1.25, 2.4.1.3
   Maltose + Maltotetraose <=> D-Glucose + Maltopentaose  (cytosol)
   Genes: k141_120428_2386_3801

4. Amylomaltase (maltopentaose) (rxn08128_c0), EC 2.4.1.25, 2.4.1.3
   Maltose + Maltopentaose <=> D-Glucose + Maltohexaose  (cytosol)
   Genes: k141_120428_2386_3801

5. Amylomaltase (maltohexaose) (rxn08129_c0), EC 2.4.1.25, 2.4.1.3
   Maltose + Maltohexaose <=> D-Glucose + Maltoheptaose  (cytosol)
   Genes: k141_120428_2386_3801

6. D-Ribose 1,5-phosphomutase (rxn00778_c0), EC 5.4.2.2, 2.7.5.1
   Ribose 1-phosphate <=> ribose-5-phosphate  (cytosol)
   Genes: k141_183335_21877_23436 or k141_37060_6054_7574

7. alpha-D-Hexose 1-phosphate 1,6-phosphomutase (rxn02379_c0), EC 5.4.2.2, 2.7.5.1
   alpha-D-Hexose 1-phosphate <=> alpha-D-Hexose 6-phosphate  (cytosol)
   Genes: k141_183335_21877_23436 or k141_37060_6054_7574

8. Maltodextrin glucosidase (maltotriose) (rxn05746_c0), EC 3.2.1.20
   H2O + Amylotriose => Maltose + D-Glucose  (cytosol)
   Genes: k141_132337_14934_16184 or k141_164382_4235_5629 or k141_187792_3981_5342

9. maltose glucohydrolase (rxn00022_c0), EC 3.2.1.20
   H2O + Maltose => 2 D-Glucose  (cytosol)
   Genes: k141_132337_14934_16184 or k141_164382_4235_5629 or k141_187792_3981_5342

10. 1,4-alpha-D-Glucan:orthophosphate alpha-D-glucosyltransferase (rxn06096_c0), EC 2.4.1.1
   Phosphate + Starch => Glucose-1-phosphate + Amylose  (cytosol)
   Genes: k141_187792_1200_3539 or k141_190671_10682_8382

11. alpha-D-Glucose 1-phosphate 1,6-phosphomutase (rxn00704_c0), EC 5.4.2.2, 2.7.5.1
   Glucose-1-phosphate <=> D-glucose-6-phosphate  (cytosol)
   Genes: k141_183335_21877_23436 or k141_37060_6054_7574

12. glycogen phosphorylase (rxn10363_c0), EC 2.4.1.1
   Phosphate + branching glycogen <=> Glucose-1-phosphate + glycogen(n-1)branch  (cytosol)
   Genes: k141_187792_1200_3539 or k141_190671_10682_8382

13. alpha-D-glucose 1,6-phosphomutase (rxn12204_c0), EC 5.4.2.2, 2.7.5.1
   Glucose-1-phosphate <=> beta-D-Glucose 6-phosphate  (cytosol)
   Genes: k141_183335_21877_23436 or k141_37060_6054_7574

14. Maltodextrin glucosidase (dextrin) (rxn09989_c0), EC 3.2.1.20
   5 H2O + Dextrin => 6 D-Glucose  (cytosol)
   Genes: k141_132337_14934_16184 or k141_164382_4235_5629 or k141_187792_3981_5342

15. maltose glucohydrolase (rxn15010_c0), EC 3.2.1.20
   H2O + alpha-Maltose => 2 ALPHA-D-GLUCOSE  (cytosol)
   Genes: k141_132337_14934_16184 or k141_164382_4235_5629 or k141_187792_3981_5342

16. maltose glucohydrolase (rxn15011_c0), EC 3.2.1.20
   H2O + beta-Maltose => 2 ALPHA-D-GLUCOSE  (cytosol)
   Genes: k141_132337_14934_16184 or k141_164382_4235_5629 or k141_187792_3981_5342

17. sucrose glucohydrolase (rxn15067_c0), EC 3.2.1.20
   H2O + Sucrose => beta-D-Glucose + D-Fructose  (cytosol)
   Genes: k141_132337_14934_16184 or k141_164382_4235_5629 or k141_187792_3981_5342

18. sucrose glucohydrolase (rxn15068_c0), EC 3.2.1.20
   H2O + Sucrose => D-Fructose + ALPHA-D-GLUCOSE  (cytosol)
   Genes: k141_132337_14934_16184 or k141_164382_4235_5629 or k141_187792_3981_5342

19. D-Ribose 1,5-phosphomutase (rxn15115_c0), EC 5.4.2.2, 2.7.5.1
   Ribose 1-phosphate <=> alpha-D-Ribose 5-phosphate  (cytosol)
   Genes: k141_183335_21877_23436 or k141_37060_6054_7574

20. R06185 (rxn15594_c0), EC 2.4.1.1
   Phosphate + Dextrin => Glucose-1-phosphate + Amylose  (cytosol)
   Genes: k141_187792_1200_3539 or k141_190671_10682_8382

21. maltodextrin glucosidase (rxn90024_c0), EC 3.2.1.20
   3 H2O + Maltodextrin => 4 D-Glucose  (cytosol)
   Genes: k141_132337_14934_16184 or k141_164382_4235_5629 or k141_187792_3981_5342